Protein translocation > nucleus > nucleocytoplasmic transport > nuclear pore complex (NPC) > outer ring > scaffold nucleoporin (ELYS)
Erigeron canadensis, MapMan bin assignment (PLAZA 5.0)

Identifier: 23.5.1.1.1.10
Parent bin: Protein translocation > nucleus > nucleocytoplasmic transport > nuclear pore complex (NPC) > outer ring

Genes assigned to this bin (1):
- ECA240G3755
